TRNA-queuosine biosynthesis in Arthrobacter pityocampae

Class: tRNA modification. Proteins placed by automatic annotation (unreviewed entries).

Member: tRNA-guanosine(34) preQ1 transglycosylase (EC 2.4.2.29). Genes: tgt (C4K88_14565, A0A2S5IUG6)
  7-aminomethyl-7-carbaguanine + guanosine(34) in tRNA = 7-aminomethyl-7-carbaguanosine(34) in tRNA + guanine [RHEA:24104]
